Vps39
Organism: Rattus norvegicus (translated from human by orthology)
Identifier: A0A0G2KA50

Regulation collected from pathway and interaction resources:
Acvr1 (Activin receptor type-1) activates Vps39 [SIGNOR; PMID 12941698]
Tgfbr1 activates Vps39 [NetPath, SIGNOR, SPIKE; PMID 12941698]
Tgfbr2 (TGF-beta receptor type-2) activates Vps39 [NetPath, SIGNOR, SPIKE; PMID 12941698]
Binding partners, no direction known: Plekhm1 [HINT, IntAct; PMID 28325809, 33452816]; Rab7a [HINT, KEGG; PMID 25445562, 33947832]; Vps39 [HINT, HPRD, Lit-BM-17, NetPath; PMID 11448994, 32724865, 12941698]